AGORA2 Lachnospiraceae nov ERR1022431: Galactose metabolism
Organism: Lachnospiraceae nov ERR1022431
4 reactions and 16 genes.
Reactions are grouped by the subsystem they have in other AGORA2 strains.

1. b-galactosidase (LACZ), EC 3.2.1.23
   Water + Lactose => D-Galactose + D-glucose  (cytoplasm)
   Genes: ERR1022431.contigs.RAST.CDS.2179 or ERR1022431.contigs.RAST.CDS.2161 or ERR1022431.contigs.RAST.CDS.322 or ERR1022431.contigs.RAST.CDS.1191 or ERR1022431.contigs.RAST.CDS.2767 or ERR1022431.contigs.RAST.CDS.462 or ERR1022431.contigs.RAST.CDS.1163 or ERR1022431.contigs.RAST.CDS.1521 or ERR1022431.contigs.RAST.CDS.545 or ERR1022431.contigs.RAST.CDS.546 or ERR1022431.contigs.RAST.CDS.1017 or ERR1022431.contigs.RAST.CDS.1168

2. Galactokinase (GALK), EC 2.7.1.6
   ATP + D-Galactose => ADP + D-galactopyranose 1-phosphate + proton  (cytoplasm)
   Genes: ERR1022431.contigs.RAST.CDS.2189

3. Galactose-1-Phosphate Uridylyltransferase (GALT), EC 2.7.7.10, 2.7.7.64
   D-galactopyranose 1-phosphate + proton + UTP <=> Diphosphate + UDP-D-galactose(2-)  (cytoplasm)
   Genes: ERR1022431.contigs.RAST.CDS.547

4. UDPglucose 4-Epimerase (UDPG4E), EC 5.1.3.2
   UDPglucose <=> UDP-D-galactose(2-)  (cytoplasm)
   Genes: ERR1022431.contigs.RAST.CDS.941 or ERR1022431.contigs.RAST.CDS.1570

Genes: ERR1022431.contigs.RAST.CDS.2189, ERR1022431.contigs.RAST.CDS.547, ERR1022431.contigs.RAST.CDS.2179, ERR1022431.contigs.RAST.CDS.2161, ERR1022431.contigs.RAST.CDS.322, ERR1022431.contigs.RAST.CDS.1191, ERR1022431.contigs.RAST.CDS.2767, ERR1022431.contigs.RAST.CDS.462, ERR1022431.contigs.RAST.CDS.1163, ERR1022431.contigs.RAST.CDS.1521, ERR1022431.contigs.RAST.CDS.545, ERR1022431.contigs.RAST.CDS.546, ERR1022431.contigs.RAST.CDS.1017, ERR1022431.contigs.RAST.CDS.1168, ERR1022431.contigs.RAST.CDS.941, ERR1022431.contigs.RAST.CDS.1570